L-arginine biosynthesis in Gossypium davidsonii

Class: Amino-acid biosynthesis. Proteins placed by automatic annotation (unreviewed entries).

Sub-pathway: N(2)-acetyl-L-ornithine from L-glutamate
Step 1 of 4: amino-acid N-acetyltransferase (EC 2.3.1.1); glutamate N-acetyltransferase (EC 2.3.1.35). Genes: Godav_029661 (A0A7J8THI8)
  L-glutamate + acetyl-CoA = N-acetyl-L-glutamate + CoA + H(+) [RHEA:24292]
  N(2)-acetyl-L-ornithine + L-glutamate = N-acetyl-L-glutamate + L-ornithine [RHEA:15349]
Step 3 of 4: N-acetyl-gamma-glutamyl-phosphate reductase (EC 1.2.1.38). Genes: Godav_000427 (A0A7J8SZK7)
  N-acetyl-L-glutamate 5-semialdehyde + phosphate + NADP(+) = N-acetyl-L-glutamyl 5-phosphate + NADPH + H(+) [RHEA:21588]

Not placed at a step:
Other members. Genes: Godav_020608 (A0A7J8R3G4), Godav_023059 (A0A7J8SQD7)
